MapMan bin: Vesicle trafficking > post-Golgi trafficking > target membrane fusion > membrane fusion complexes > Qb-type SNARE components > NPSN-group component
Species: Durio zibethinus
Database: MapMan bin assignment (PLAZA 5.0)
Identifier: 22.3.5.1.2.4
Parent bin: Vesicle trafficking > post-Golgi trafficking > target membrane fusion > membrane fusion complexes > Qb-type SNARE components

Genes assigned to this bin (5):
Duzib212G0821, Duzib068G0774, Duzib084G0192, Duzib151G0196, Duzib205G0875
